# Nucleotide metabolism > purines > ribonucleotide (RN) anabolism > formylglycinamidine RN synthase

Organism: Aegilops tauschii
Source: MapMan bin assignment (PLAZA 5.0)

Genes assigned to this bin (3):
- AET1Gv20388000
- AET1Gv20868700
- AET2Gv20649800

Identifier: 6.1.1.4
Parent bin: Nucleotide metabolism > purines > ribonucleotide (RN) anabolism
